L-arginine biosynthesis in Thermocladium modestius

Class: Amino-acid biosynthesis. Proteins placed by automatic annotation (unreviewed entries).

Sub-pathway: carbamoyl phosphate from bicarbonate
Step 1 of 1: carbamoyl-phosphate synthase (glutamine-hydrolyzing) (EC 6.3.5.5). Genes: carA (GCM10007981_09580, A0A830GVM1)
  hydrogencarbonate + L-glutamine + 2 ATP + H2O = carbamoyl phosphate + L-glutamate + 2 ADP + phosphate + 2 H(+) [RHEA:18633]
  L-glutamine + H2O = L-glutamate + NH4(+) [RHEA:15889]
Step 1 of 1: carbamoyl-phosphate synthase (glutamine-hydrolyzing) (EC 6.3.5.5); carbamoyl-phosphate synthase (ammonia) (EC 6.3.4.16). Genes: carB (GCM10007981_09570, A0A830GVY2)
  hydrogencarbonate + L-glutamine + 2 ATP + H2O = carbamoyl phosphate + L-glutamate + 2 ADP + phosphate + 2 H(+) [RHEA:18633]
  hydrogencarbonate + NH4(+) + 2 ATP = carbamoyl phosphate + 2 ADP + phosphate + 2 H(+) [RHEA:18029]

Sub-pathway: L-arginine from L-ornithine and carbamoyl phosphate
Step 2 of 3: argininosuccinate synthase (EC 6.3.4.5). Genes: argG (GCM10007981_10850, A0A830GWY7)
  L-citrulline + L-aspartate + ATP = 2-(N(omega)-L-arginino)succinate + AMP + diphosphate + H(+) [RHEA:10932]

Not placed at a step:
Member: [amino-group carrier protein]-L-2-aminoadipate 6-kinase (EC 2.7.2.17); [amino-group carrier protein]-L-glutamate 6-kinase (EC 2.7.2.19). Genes: lysZ (GCM10007981_10770, A0A830GWB7)
  [amino-group carrier protein]-C-terminal-N-(1,4-dicarboxybutan-1-yl)-L-glutamine + ATP = [amino-group carrier protein]-C-terminal-N-(1-carboxy-5-phosphooxy-5-oxopentan-1-yl)-L-glutamine + ADP [RHEA:41944]
  [amino-group carrier protein]-C-terminal-gamma-(L-glutamyl)-L-glutamate + ATP = [amino-group carrier protein]-C-terminal-gamma-(5-phospho-L-glutamyl)-L-glutamate + ADP [RHEA:52632]
Member: [amino-group carrier protein]-5-phospho-L-glutamate reductase (EC 1.2.1.106); [amino-group carrier protein]-6-phospho-L-2-aminoadipate reductase (EC 1.2.1.103). Genes: lysY (GCM10007981_10840, A0A830GVF0)
  [amino-group carrier protein]-C-terminal-gamma-(L-glutamyl-5-semialdehyde)-L-glutamate + phosphate + NADP(+) = [amino-group carrier protein]-C-terminal-gamma-(5-phospho-L-glutamyl)-L-glutamate + NADPH + H(+) [RHEA:52668]
  [amino-group carrier protein]-C-terminal-N-(1-carboxy-5-oxopentan-1-yl)-L-glutamine + phosphate + NADP(+) = [amino-group carrier protein]-C-terminal-N-(1-carboxy-5-phosphooxy-5-oxopentan-1-yl)-L-glutamine + NADPH + H(+) [RHEA:41948]
Member: [amino-group carrier protein]-gamma-(L-ornithyl)-L-glutamate aminotransferase (EC 2.6.1.124); [amino group carrier protein]-gamma-(L-lysyl)-L-glutamate aminotransferase (EC 2.6.1.118). Genes: lysJ (GCM10007981_10810, A0A830GU14)
  [amino-group carrier protein]-C-terminal-gamma-(L-ornithyl)-L-glutamate + 2-oxoglutarate = [amino-group carrier protein]-C-terminal-gamma-(L-glutamyl-5-semialdehyde)-L-glutamate + L-glutamate [RHEA:52672]
  [amino-group carrier protein]-C-terminal-gamma-(L-lysyl)-L-glutamate + 2-oxoglutarate = [amino-group carrier protein]-C-terminal-N-(1-carboxy-5-oxopentan-1-yl)-L-glutamine + L-glutamate [RHEA:41952]
Member: [amino group carrier protein]-ornithine hydrolase (EC 3.5.1.132); [amino group carrier protein]-lysine hydrolase (EC 3.5.1.130). Genes: lysK (GCM10007981_10800, A0A830GUG7)
  [amino-group carrier protein]-C-terminal-gamma-(L-ornithyl)-L-glutamate + H2O = [amino-group carrier protein]-C-terminal-L-glutamate + L-ornithine [RHEA:52676]
  [amino-group carrier protein]-C-terminal-gamma-(L-lysyl)-L-glutamate + H2O = [amino-group carrier protein]-C-terminal-L-glutamate + L-lysine [RHEA:48684]
